Organism: Miscanthus sinensis
Source: MapMan bin assignment (PLAZA 5.0)

Genes assigned to this bin (6):
Misin01G293400, Misin02G281800, Misin02G382900, Misin02G389200, Misin18G269000, Misin19G259200

MapMan bin: Protein homeostasis > ubiquitin-proteasome system > ubiquitin-fold protein conjugation > Cullin-based ubiquitylation complexes > CUL4-DDB1 E3 ubiquitin ligase complexes > substrate adaptor activities > substrate adaptor (ABD1)
Identifier: 19.2.2.8.3.4.2
Parent bin: Protein homeostasis > ubiquitin-proteasome system > ubiquitin-fold protein conjugation > Cullin-based ubiquitylation complexes > CUL4-DDB1 E3 ubiquitin ligase complexes > substrate adaptor activities
